One subsystem of Pdigitatum (Penicillium-GEMs), a genome-scale metabolic model of Penicillium digitatum: 3 reactions and 2 genes.
The model file names no subsystems; reactions are grouped by the subsystem or pathway that their identifiers have in BiGG, VMH, KEGG or MetaCyc, so a group may be only a fragment of its pathway.

reaction | equation | compartment | EC | gene rule | PMID
no name ENZRXN-23879 | a holo-[acyl-carrier protein] + 2 S-adenosyl-L-methionine + 8 NADPH + 14 H+ + 8 malonyl-CoA => 2 S-adenosyl-L-homocysteine + 6 H2O + 1-[(1S,2R,4aS,6R,8aR)-1,6-dimethyl-2-[(1E)-prop-1-en-1-yl)]-1,2,4a,5,6,7,8,8a-octahydronaphthalen-1-yl]butane-1,3-dioyl-[acp] + 8 CoA + 8 NADP+ + 8 CO2 | CCO-CYTOSOL | - | 7601 | -
equisitin synthetase | 1-[(1S,2R,4aS,6R,8aR)-1,6-dimethyl-2-[(1E)-prop-1-en-1-yl)]-1,2,4a,5,6,7,8,8a-octahydronaphthalen-1-yl]butane-1,3-dioyl-[acp] + L-serine + ATP => H+ + diphosphate + a holo-[acyl-carrier protein] + trichosetin + AMP | CCO-CYTOSOL | - | 7601 | -
no name ENZRXN-23880 | trichosetin + S-adenosyl-L-methionine => S-adenosyl-L-homocysteine + equisetin + H+ | CCO-CYTOSOL | - | 7594 | -

Genes: 7601, 7594

Subsystem: equisetin biosynthesis